# RNA biosynthesis > transcriptional regulation > AHL transcription factor superfamily > clade-B transcription factor (AHL)

Organism: Capsicum annuum
Source: MapMan bin assignment (PLAZA 5.0)

Genes assigned to this bin (18):
CAN.G453.4, CAN.G208.26, CAN.G208.40, CAN.G630.54, CAN.G1256.7, CAN.G1785.4, CAN.G201.24, CAN.G824.36, CAN.G178.17, CAN.G792.80, CAN.G208.24, CAN.G774.14, CAN.G388.10, CAN.G1428.8, CAN.G1659.9, CAN.G1394.38, CAN.G78.35, CAN.G1022.6

Identifier: 15.5.8.2
Parent bin: RNA biosynthesis > transcriptional regulation > AHL transcription factor superfamily
